Lipid A biosynthesis in Mitsuaria 7

Genome GCF_001653795.1 (Betaproteobacteria); 9 of 9 orthologous groups present.

- LpxA, Acyl-[acyl carrier protein]--UDP-N-acetylglucosamine O-acyltransferase (COG1043; EC 2.3.1.129): ABE85_RS13775 (WP_067275484.1, 263 aa)
  a (3R)-hydroxyacyl-[ACP] + UDP-N-acetyl-alpha-D-glucosamine = a UDP-3-O-[(3R)-3-hydroxyacyl]-N-acetyl-alpha-D-glucosamine + holo-[ACP]
- LpxC, UDP-3-O-acyl-N-acetylglucosamine deacetylase (COG0774; EC 3.5.1.108): ABE85_RS16550 (WP_067276923.1, 311 aa)
  a UDP-3-O-[(3R)-3-hydroxyacyl]-N-acetyl-alpha-D-glucosamine + H2O = a UDP-3-O-[(3R)-3-hydroxyacyl]-alpha-D-glucosamine + acetate
- LpxD, UDP-3-O-[3-hydroxymyristoyl] glucosamine N-acyltransferase (COG1044; EC 2.3.1.191): ABE85_RS13785 (WP_067275488.1, 358 aa)
  a UDP-3-O-[(3R)-3-hydroxyacyl]-alpha-D-glucosamine + a (3R)-hydroxyacyl-[ACP] = a UDP-2-N,3-O-bis[(3R)-3-hydroxyacyl]-alpha-D-glucosamine + holo-[ACP] + H(+)
- LpxB, Lipid A disaccharide synthetase (COG0763; EC 2.4.1.182): ABE85_RS13770 (WP_067275480.1, 381 aa)
  a lipid X + a UDP-2-N,3-O-bis[(3R)-3-hydroxyacyl]-alpha-D-glucosamine = a lipid A disaccharide + UDP + H(+)
- LpxK, Tetraacyldisaccharide-1-P 4'-kinase (Lipid A 4'-kinase) (COG1663; EC 2.7.1.130): ABE85_RS01230 (WP_067269364.1, 351 aa)
  a lipid A disaccharide + ATP = a lipid IVA + ADP + H(+)
- KdsA, 3-deoxy-D-manno-octulosonic acid (KDO) 8-phosphate synthase (COG2877; EC 2.5.1.55): ABE85_RS25795 (WP_067283643.1, 279 aa)
  D-arabinose 5-phosphate + phosphoenolpyruvate + H2O = 3-deoxy-alpha-D-manno-2-octulosonate-8-phosphate + phosphate
- KdsB, CMP-2-keto-3-deoxyoctulosonic acid synthetase (COG1212; EC 2.7.7.38): ABE85_RS01220 (WP_067269359.1, 252 aa)
  3-deoxy-alpha-D-manno-oct-2-ulosonate + CTP = CMP-3-deoxy-beta-D-manno-octulosonate + diphosphate
- KdtA, 3-deoxy-D-manno-octulosonic-acid transferase (COG1519; EC 2.4.99.12;EC 2.4.99.13): ABE85_RS05855 (WP_157521970.1, 437 aa), ABE85_RS12370 (WP_067274662.1, 447 aa)
  a lipid IVA + CMP-3-deoxy-beta-D-manno-octulosonate = an alpha-Kdo-(2->6)-lipid IVA + CMP + H(+); an alpha-Kdo-(2->6)-lipid IVA + CMP-3-deoxy-beta-D-manno-octulosonate = an alpha-Kdo-(2->4)-alpha-Kdo-(2->6)-lipid IVA + CMP + H(+)
- LpxP, Palmitoleoyl-ACP: Kdo2-lipid-IV acyltransferase (COG1560; EC 2.3.1.242): ABE85_RS19620 (WP_067278515.1, 296 aa)
  (9Z)-hexadecenoyl-[ACP] + alpha-Kdo-(2->4)-alpha-Kdo-(2->6)-lipid IVA (E. coli) = (9Z)-hexadecenoyl-(Kdo)2-lipid IVA (E. coli) + holo-[ACP]
